Pentose phosphate pathway in Pontibacter burrus

Class: Carbohydrate degradation. Proteins placed by automatic annotation (unreviewed entries).

Sub-pathway: D-glyceraldehyde 3-phosphate and beta-D-fructose 6-phosphate from D-ribose 5-phosphate and D-xylulose 5-phosphate (non-oxidative stage)
Step 2 of 3: transaldolase (EC 2.2.1.2). Genes: fsa (GXP69_14960, A0A6B3LZC0)
  D-sedoheptulose 7-phosphate + D-glyceraldehyde 3-phosphate = D-erythrose 4-phosphate + beta-D-fructose 6-phosphate [RHEA:17053]
